Alpha-ribazole biosynthesis in Acetobacterium woodii DSM 1030

Class: Nucleoside biosynthesis. Proteins placed by automatic annotation (unreviewed entries).

Sub-pathway: alpha-ribazole from 5,6-dimethylbenzimidazole
Step 1 of 2: nicotinate-nucleotide--dimethylbenzimidazole phosphoribosyltransferase (EC 2.4.2.21). Genes: cobT (Awo_c14620, H6LFV7), cobT (Awo_c03240, H6LGZ0)
  5,6-dimethylbenzimidazole + nicotinate beta-D-ribonucleotide = alpha-ribazole 5'-phosphate + nicotinate + H(+) [RHEA:11196]
